XMP biosynthesis via salvage pathway in Falsochrobactrum shanghaiense

Class: Purine metabolism. Proteins placed by automatic annotation (unreviewed entries).

Sub-pathway: XMP from xanthine
Step 1 of 1: xanthine phosphoribosyltransferase (EC 2.4.2.22); hypoxanthine phosphoribosyltransferase (EC 2.4.2.8). Genes: gpt (DKP76_09065, A0A316JRP0)
  XMP + diphosphate = xanthine + 5-phospho-alpha-D-ribose 1-diphosphate [RHEA:10800]
  GMP + diphosphate = guanine + 5-phospho-alpha-D-ribose 1-diphosphate [RHEA:25424]
  IMP + diphosphate = hypoxanthine + 5-phospho-alpha-D-ribose 1-diphosphate [RHEA:17973]
